EMBL GEMs Ilyobacter polytropus DSM 2926: Murein Recycling
Organism: Ilyobacter polytropus DSM 2926
27 reactions and 12 genes.
The model file names no subsystems; reactions are grouped by the subsystem or pathway that their identifiers have in BiGG, VMH, KEGG or MetaCyc, so a group may be only a fragment of its pathway.

1. Murein D,D-endopeptidase (murein5px4p) (periplasm)
   H2O + Two disacharide linked murein units, pentapeptide crosslinked tetrapeptide (A2pm->D-ala) (middle of chain) -> Two linked disacharide pentapeptide and tetrapeptide murein units (uncrosslinked, middle of chain)  (periplasm)

2. Murein L,D-endopeptidase (murein3px3p) (periplasm)
   H2O + Two disacharide linked murein units, tripeptide crosslinked tripeptide (A2pm->A2pm) (middle of chain) -> Two linked disacharide tripeptide murein units (uncrosslinked, middle of chain)  (periplasm)
   Genes: WP_013386828.1 or WP_013387096.1 or WP_013387386.1 or WP_013387521.1 or WP_013387927.1 or WP_013388838.1

3. Murein lytic transglycosylase (murein3p3p) (periplasm)
   Two linked disacharide tripeptide murein units (uncrosslinked, middle of chain) -> 2 N-Acetyl-D-glucosamine(anhydrous)N-Acetylmuramyl-tripeptide  (periplasm)
   Genes: WP_013386952.1

4. N-Acetyl-D-glucosamine(anhydrous)N-Acetylmuramyl-tripeptide amidase (periplasm)
   N-Acetyl-D-glucosamine(anhydrous)N-Acetylmuramyl-tripeptide + H2O -> L-alanine-D-glutamate-meso-2,6-diaminoheptanedioate + N-Acetyl-D-glucosamine(anhydrous)N-Acetylmuramic acid  (periplasm)
   Genes: WP_013387468.1 or WP_013388110.1

5. Tripeptide (LalaDgluMdap) transport via ABC system (periplasm)
   ATP [cytosol] + H2O [cytosol] + L-alanine-D-glutamate-meso-2,6-diaminoheptanedioate [periplasm] -> L-alanine-D-glutamate-meso-2,6-diaminoheptanedioate [cytosol] + ADP [cytosol] + H+ [cytosol] + Phosphate [cytosol]

6. L-alanyl-gamma-D-glutamyl-meso-diaminopimelate hydrolase
   L-alanine-D-glutamate-meso-2,6-diaminoheptanedioate + H2O -> Meso-2,6-Diaminoheptanedioate + L-alanine-D-glutamate  (cytosol)

7. L-alanyl-gamma-glutamate epimerase, EC 5.1.1.20
   L-alanine-D-glutamate <-> L-alanine-L-glutamate  (cytosol)

8. L-alanyl-gamma-L-glutamate peptidase, EC 3.4.13.18
   L-alanine-L-glutamate + H2O -> L-Alanine + L-Glutamate  (cytosol)
   Genes: WP_013387311.1

9. UDP-N-acetylmuramate:L-alanyl-gamma-D-glutamyl-meso-diaminopimelate ligase
   L-alanine-D-glutamate-meso-2,6-diaminoheptanedioate + ATP + UDP-N-acetylmuramate -> ADP + H+ + Phosphate + UDP-N-acetylmuramoyl-L-alanyl-D-gamma-glutamyl-meso-2,6-diaminopimelate  (cytosol)

10. GlcNAc-anhMurNAc transport in via proton symport (periplasm)
   N-Acetyl-D-glucosamine(anhydrous)N-Acetylmuramic acid [periplasm] + H+ [periplasm] -> N-Acetyl-D-glucosamine(anhydrous)N-Acetylmuramic acid [cytosol] + H+ [cytosol]

11. N-Acetyl-D-glucosamine(anhydrous)N-Acetylmuramyl beta -1,4-N-acetylglucosaminidase
   N-Acetyl-D-glucosamine(anhydrous)N-Acetylmuramic acid + H2O -> N-Acetyl-D-glucosamine + 1,6-anhydrous-N-Acetylmuramate  (cytosol)
   Genes: WP_013386961.1

12. N-acetylglucosamine kinase, EC 2.7.1.59
   N-Acetyl-D-glucosamine + ATP -> N-Acetyl-D-glucosamine 6-phosphate + ADP + H+  (cytosol)

13. 1,6-anhydrous-N-Acetylmuramate kinase
   1,6-anhydrous-N-Acetylmuramate + ATP + H2O -> N-acetylmuramate 6-phosphate + ADP + H+  (cytosol)

14. GlcNAc-anhMurNAc tripeptide transport in via proton symport (periplasm)
   N-Acetyl-D-glucosamine(anhydrous)N-Acetylmuramyl-tripeptide [periplasm] + H+ [periplasm] -> N-Acetyl-D-glucosamine(anhydrous)N-Acetylmuramyl-tripeptide [cytosol] + H+ [cytosol]

15. N-Acetyl-D-glucosamine(anhydrous)N-Acetylmuramyl-tripeptide amidase
   N-Acetyl-D-glucosamine(anhydrous)N-Acetylmuramyl-tripeptide + H2O -> L-alanine-D-glutamate-meso-2,6-diaminoheptanedioate + N-Acetyl-D-glucosamine(anhydrous)N-Acetylmuramic acid  (cytosol)
   Genes: WP_013387468.1 or WP_013388741.1

16. N-Acetyl-D-glucosamine(anhydrous)N-Acetylmuramyl-tripeptide beta -1,4-N-acetylglucosaminidase
   N-Acetyl-D-glucosamine(anhydrous)N-Acetylmuramyl-tripeptide + H2O -> N-Acetyl-D-glucosamine + 1,6-anhydrous-N-Acetylmuramyl-tripeptide  (cytosol)
   Genes: WP_013386961.1

17. Anhydrous-N-Acetylmuramyl-tripeptide amidase
   1,6-anhydrous-N-Acetylmuramyl-tripeptide + H2O -> L-alanine-D-glutamate-meso-2,6-diaminoheptanedioate + 1,6-anhydrous-N-Acetylmuramate  (cytosol)
   Genes: WP_013387468.1 or WP_013388741.1

18. Murein L,D-endopeptidase (murein5px3p) (periplasm)
   H2O + Two disacharide linked murein units, pentapeptide corsslinked tripeptide (A2pm->A2pm) (middle of chain) -> Two linked disacharide pentapeptide and tripeptide murein units (uncrosslinked, middle of chain)  (periplasm)
   Genes: WP_013386828.1 or WP_013387096.1 or WP_013387386.1 or WP_013387521.1 or WP_013387927.1 or WP_013388838.1

19. Murein lytic transglycosylase (murein4p4p) (periplasm)
   Two linked disacharide tetrapeptide murein units (uncrosslinked, middle of chain) -> 2 N-Acetyl-D-glucosamine(anhydrous)N-Acetylmuramyl-tetrapeptide  (periplasm)
   Genes: WP_013386952.1

20. N-Acetyl-D-glucosamine(anhydrous)N-Acetylmuramyl-tetrapeptide amidase (periplasm)
   N-Acetyl-D-glucosamine(anhydrous)N-Acetylmuramyl-tetrapeptide + H2O -> L-alanine-D-glutamate-meso-2,6-diaminoheptanedioate-D-alanine + N-Acetyl-D-glucosamine(anhydrous)N-Acetylmuramic acid  (periplasm)
   Genes: WP_013387468.1 or WP_013388110.1

21. Tetrapeptide (LalaDgluMdapDala) transport via ABC system (periplasm)
   ATP [cytosol] + H2O [cytosol] + L-alanine-D-glutamate-meso-2,6-diaminoheptanedioate-D-alanine [periplasm] -> L-alanine-D-glutamate-meso-2,6-diaminoheptanedioate-D-alanine [cytosol] + ADP [cytosol] + H+ [cytosol] + Phosphate [cytosol]

22. Tetrapeptide L,D-carboxypeptidase
   L-alanine-D-glutamate-meso-2,6-diaminoheptanedioate-D-alanine + H2O -> L-alanine-D-glutamate-meso-2,6-diaminoheptanedioate + D-Alanine  (cytosol)

23. GlcNAc-anhMurNAc tetrapeptide transport in via proton symport (periplasm)
   N-Acetyl-D-glucosamine(anhydrous)N-Acetylmuramyl-tetrapeptide [periplasm] + H+ [periplasm] -> N-Acetyl-D-glucosamine(anhydrous)N-Acetylmuramyl-tetrapeptide [cytosol] + H+ [cytosol]

24. N-Acetyl-D-glucosamine(anhydrous)N-Acetylmuramyl-tetrapeptide amidase
   N-Acetyl-D-glucosamine(anhydrous)N-Acetylmuramyl-tetrapeptide + H2O -> L-alanine-D-glutamate-meso-2,6-diaminoheptanedioate-D-alanine + N-Acetyl-D-glucosamine(anhydrous)N-Acetylmuramic acid  (cytosol)
   Genes: WP_013387468.1 or WP_013388741.1

25. N-Acetyl-D-glucosamine(anhydrous)N-Acetylmuramyl-tetrapeptide beta -1,4-N-acetylglucosaminidase
   N-Acetyl-D-glucosamine(anhydrous)N-Acetylmuramyl-tetrapeptide + H2O -> N-Acetyl-D-glucosamine + 1,6-anhydrous-N-Acetylmuramyl-tetrapeptide  (cytosol)
   Genes: WP_013386961.1

26. Anhydrous-N-Acetylmuramyl-tetrapeptide amidase
   1,6-anhydrous-N-Acetylmuramyl-tetrapeptide + H2O -> L-alanine-D-glutamate-meso-2,6-diaminoheptanedioate-D-alanine + 1,6-anhydrous-N-Acetylmuramate  (cytosol)
   Genes: WP_013387468.1 or WP_013388741.1

27. Murein lytic transglycosylase (murein4p3p) (periplasm)
   Two linked disacharide tetrapeptide and tripeptide murein units (uncrosslinked, middle of chain) -> N-Acetyl-D-glucosamine(anhydrous)N-Acetylmuramyl-tripeptide + N-Acetyl-D-glucosamine(anhydrous)N-Acetylmuramyl-tetrapeptide  (periplasm)
   Genes: WP_013386952.1